Folate biosynthesis in Aliivibrio sp.
Subsystem of Aliivibrio_sp__A37_bc81__testmultiplegenomes_RAST_fbamodel_SEED_model (TheMEMOLab/SalmonMicrobialGenomeAtlas_SMGA), a genome-scale metabolic model of Aliivibrio sp.. It holds 14 reactions and 13 genes.
The model file names no subsystems; reactions are grouped by the subsystem or pathway that their identifiers have in BiGG, VMH, KEGG or MetaCyc, so a group may be only a fragment of its pathway.

- NADH + H+ + Dihydrobiopterin <=> NAD + Tetrahydrobiopterin in the cytosol_0. 5 6 7 8 tetrahydrobiopterin NAD plus oxidoreductase (EC 1.5.1.34, 1.6.99.7), encoded by Aliivibrio_sp._A37_bc81__testmultiplegenomes.RAST.CDS.3903 or Aliivibrio_sp._A37_bc81__testmultiplegenomes.RAST.CDS.3196.
- NADPH + H+ + Dihydrobiopterin <=> NADP + Tetrahydrobiopterin in the cytosol_0. 5 6 7 8 tetrahydrobiopterin NADP plus oxidoreductase (EC 1.5.1.34), encoded by Aliivibrio_sp._A37_bc81__testmultiplegenomes.RAST.CDS.3196 or Aliivibrio_sp._A37_bc81__testmultiplegenomes.RAST.CDS.3903.
- L-Glutamine + Chorismate <=> L-Glutamate + ADC in the cytosol_0. chorismate:L-glutamine aminotransferase (EC 2.6.1.85), encoded by Aliivibrio_sp._A37_bc81__testmultiplegenomes.RAST.CDS.1767 or Aliivibrio_sp._A37_bc81__testmultiplegenomes.RAST.CDS.591.
- ATP + L-Glutamate + Dihydropteroate => ADP + Phosphate + H+ + Dihydrofolate in the cytosol_0. 7,8-dihydropteroate:L-glutamate ligase (ADP-forming) (EC 6.3.2.12, 6.3.2.17), encoded by Aliivibrio_sp._A37_bc81__testmultiplegenomes.RAST.CDS.1183 and Aliivibrio_sp._A37_bc81__testmultiplegenomes.RAST.CDS.1183.
- ADC => Pyruvate + H+ + ABEE in the cytosol_0. 4-amino-4-deoxychorismate pyruvate-lyase (EC 4.1.3.38), encoded by Aliivibrio_sp._A37_bc81__testmultiplegenomes.RAST.CDS.1235.
- ABEE + 2-Amino-4-hydroxy-6-hydroxymethyl-7-8-dihydropteridinediphosphate => PPi + H+ + Dihydropteroate in the cytosol_0. 2 amino 4 hydroxy 6 hydroxymethyl 7 8 dihydropteridine diphosphate 4 aminobenzoate 2 amino 4 hydroxydihydropteridine 6 methenyltransferase (EC 2.5.1.15), encoded by Aliivibrio_sp._A37_bc81__testmultiplegenomes.RAST.CDS.2548 or (Aliivibrio_sp._A37_bc81__testmultiplegenomes.RAST.CDS.1726 or Aliivibrio_sp._A37_bc81__testmultiplegenomes.RAST.CDS.1651).
- ABEE + 6-hydroxymethyl dihydropterin <=> H2O + Dihydropteroate in the cytosol_0. 2 amino 4 hydroxy 6 hydroxymethyl 7 8 dihydropteridine 4 aminobenzoate 2 amino 4 hydroxydihydropteridine 6 methenyltransferase (EC 2.5.1.15), encoded by Aliivibrio_sp._A37_bc81__testmultiplegenomes.RAST.CDS.2548 or (Aliivibrio_sp._A37_bc81__testmultiplegenomes.RAST.CDS.1651 or Aliivibrio_sp._A37_bc81__testmultiplegenomes.RAST.CDS.1726).
- H2O + GTP => Formamidopyrimidine nucleoside triphosphate in the cytosol_0. GTP 8 9 hydrolase (EC 3.5.4.16), encoded by Aliivibrio_sp._A37_bc81__testmultiplegenomes.RAST.CDS.1092.
- H2O + Formamidopyrimidine nucleoside triphosphate <=> Formate + H+ + 2,5-Diaminopyrimidine nucleoside triphosphate in the cytosol_0. formamidopyrimidine nucleoside triphosphate amidohydrolase (EC 3.5.4.16), encoded by Aliivibrio_sp._A37_bc81__testmultiplegenomes.RAST.CDS.1092.
- 2,5-Diaminopyrimidine nucleoside triphosphate <=> 2,5-Diamino-6-(5'-triphosphoryl-3',4'-trihydroxy-2'-oxopentyl)- amino-4-oxopyrimidine in the cytosol_0. 2 5 Diaminopyrimidine nucleoside triphosphate mutase (EC 3.5.4.16), encoded by Aliivibrio_sp._A37_bc81__testmultiplegenomes.RAST.CDS.1092.
- 2,5-Diamino-6-(5'-triphosphoryl-3',4'-trihydroxy-2'-oxopentyl)- amino-4-oxopyrimidine => H2O + 7,8-Dihydroneopterin 3'-triphosphate in the cytosol_0. 2 Amino 4 hydroxy 6 erythro 1 2 3 trihydroxypropyl dihydropteridine triphosphate hydrolase (EC 3.5.4.16), encoded by Aliivibrio_sp._A37_bc81__testmultiplegenomes.RAST.CDS.200 or Aliivibrio_sp._A37_bc81__testmultiplegenomes.RAST.CDS.1092.
- 3 H2O + 7,8-Dihydroneopterin 3'-triphosphate => 3 Phosphate + 3 H+ + Dihydroneopterin in the cytosol_0. 2 Amino 4 hydroxy 6 erythro 1 2 3 trihydroxypropyl dihydropteridine triphosphate phosphohydrolase alkaline optimum (EC 3.1.3.1), encoded by Aliivibrio_sp._A37_bc81__testmultiplegenomes.RAST.CDS.878.
- Dihydroneopterin <=> Glycolaldehyde + 6-hydroxymethyl dihydropterin in the cytosol_0. 2 amino 4 hydroxy 6 D erythro 1 2 3 trihydroxypropyl 7 8 dihydropteridine glycolaldehyde lyase (EC 4.1.2.25), encoded by Aliivibrio_sp._A37_bc81__testmultiplegenomes.RAST.CDS.1727.
- ATP + 6-hydroxymethyl dihydropterin => AMP + H+ + 2-Amino-4-hydroxy-6-hydroxymethyl-7-8-dihydropteridinediphosphate in the cytosol_0. ATP 2 amino 4 hydroxy 6 hydroxymethyl 7 8 dihydropteridine 6 pyrophosphotransferase (EC 2.7.6.3), encoded by Aliivibrio_sp._A37_bc81__testmultiplegenomes.RAST.CDS.1651 or Aliivibrio_sp._A37_bc81__testmultiplegenomes.RAST.CDS.1726.